Pathway: Aminoacyl-tRNA biosynthesis - Candidatus Tokpelaia hoelldoblerii
KEGG pathway thd00970
Organism: Candidatus Tokpelaia hoelldoblerii (Prokaryotes > Bacteria > Alphaproteobacteria > Tokpelaia)
Derived from the reference map by orthology, which does not show that the pathway is active here.
Class: Genetic Information Processing > Translation

Reactions
L-Tyrosine => L-Tyrosyl-tRNA(Tyr). ATP + L-Tyrosine + tRNA(Tyr) <=> AMP + Diphosphate + L-Tyrosyl-tRNA(Tyr) (R02918, EC 6.1.1.1). Catalysed by tyrosyl-tRNA synthetase: tyrS (BHV28_09330).
L-Alanine => L-Alanyl-tRNA. ATP + L-Alanine + tRNA(Ala) <=> AMP + Diphosphate + L-Alanyl-tRNA (R03038, EC 6.1.1.7). Catalysed by alanyl-tRNA synthetase: alaS (BHV28_07170).
L-Arginine => L-Arginyl-tRNA(Arg). ATP + L-Arginine + tRNA(Arg) <=> AMP + Diphosphate + L-Arginyl-tRNA(Arg) (R03646, EC 6.1.1.19). Catalysed by arginyl-tRNA synthetase: argS (BHV28_07980).
L-Asparaginyl-tRNA(Asn) => L-Aspartyl-tRNA(Asn). L-Asparaginyl-tRNA(Asn) + L-Glutamate + Orthophosphate + ADP <=> L-Aspartyl-tRNA(Asn) + L-Glutamine + ATP + H2O (R04212, EC 6.3.5.6). Catalysed by aspartyl-tRNA(Asn)/glutamyl-tRNA(Gln) amidotransferase subunit A: gatA (BHV28_06900); aspartyl-tRNA(Asn)/glutamyl-tRNA(Gln) amidotransferase subunit B: gatB (BHV28_08920); aspartyl-tRNA(Asn)/glutamyl-tRNA(Gln) amidotransferase subunit C: gatC (BHV28_06890).
L-Cysteine => L-Cysteinyl-tRNA(Cys). ATP + L-Cysteine + tRNA(Cys) <=> AMP + Diphosphate + L-Cysteinyl-tRNA(Cys) (R03650, EC 6.1.1.16). Catalysed by cysteinyl-tRNA synthetase: cysS (BHV28_12390).
Glutaminyl-tRNA => L-Glutamyl-tRNA(Gln). Glutaminyl-tRNA + L-Glutamate + Orthophosphate + ADP <=> L-Glutamyl-tRNA(Gln) + L-Glutamine + ATP + H2O (R03905, EC 6.3.5.7). Catalysed by aspartyl-tRNA(Asn)/glutamyl-tRNA(Gln) amidotransferase subunit A: gatA; aspartyl-tRNA(Asn)/glutamyl-tRNA(Gln) amidotransferase subunit B: gatB; aspartyl-tRNA(Asn)/glutamyl-tRNA(Gln) amidotransferase subunit C: gatC.
Glycine => Glycyl-tRNA(Gly). ATP + Glycine + tRNA(Gly) <=> AMP + Diphosphate + Glycyl-tRNA(Gly) (R03654, EC 6.1.1.14). Catalysed by glycyl-tRNA synthetase alpha chain: glyQ (BHV28_03610); glycyl-tRNA synthetase beta chain: BHV28_03600.
L-Histidine => L-Histidyl-tRNA(His). ATP + L-Histidine + tRNA(His) <=> AMP + Diphosphate + L-Histidyl-tRNA(His) (R03655, EC 6.1.1.21). Catalysed by histidyl-tRNA synthetase: hisS (BHV28_02130).
L-Isoleucine => L-Isoleucyl-tRNA(Ile). ATP + L-Isoleucine + tRNA(Ile) <=> AMP + Diphosphate + L-Isoleucyl-tRNA(Ile) (R03656, EC 6.1.1.5). Catalysed by isoleucyl-tRNA synthetase: ileS (BHV28_15430).
L-Leucine => L-Leucyl-tRNA. ATP + L-Leucine + tRNA(Leu) <=> AMP + Diphosphate + L-Leucyl-tRNA (R03657, EC 6.1.1.4). Catalysed by leucyl-tRNA synthetase: leuS (BHV28_01480).
L-Lysine => L-Lysyl-tRNA. ATP + L-Lysine + tRNA(Lys) <=> AMP + Diphosphate + L-Lysyl-tRNA (R03658, EC 6.1.1.6). Catalysed by lysyl-tRNA synthetase, class I: lysS (BHV28_00930).
L-Methionine => L-Methionyl-tRNA. ATP + L-Methionine + tRNA(Met) <=> AMP + Diphosphate + L-Methionyl-tRNA (R03659, EC 6.1.1.10). Catalysed by methionyl-tRNA synthetase: metG (BHV28_09190).
L-Methionyl-tRNA + 10-Formyltetrahydrofolate <=> Tetrahydrofolate + N-Formylmethionyl-tRNA (R03940, EC 2.1.2.9). Catalysed by methionyl-tRNA formyltransferase: fmt (BHV28_00890).
L-Phenylalanine => L-Phenylalanyl-tRNA(Phe). ATP + L-Phenylalanine + tRNA(Phe) <=> AMP + Diphosphate + L-Phenylalanyl-tRNA(Phe) (R03660, EC 6.1.1.20). Catalysed by phenylalanyl-tRNA synthetase alpha chain: pheS (BHV28_00610); phenylalanyl-tRNA synthetase beta chain: pheT (BHV28_00600).
L-Proline => L-Prolyl-tRNA(Pro). ATP + L-Proline + tRNA(Pro) <=> AMP + Diphosphate + L-Prolyl-tRNA(Pro) (R03661, EC 6.1.1.15). Catalysed by prolyl-tRNA synthetase: BHV28_11050.
L-Serine => L-Seryl-tRNA(Ser). ATP + L-Serine + tRNA(Ser) <=> AMP + Diphosphate + L-Seryl-tRNA(Ser) (R03662, EC 6.1.1.11). Catalysed by seryl-tRNA synthetase: serS (BHV28_07120).
L-Threonine => L-Threonyl-tRNA(Thr). ATP + L-Threonine + tRNA(Thr) <=> AMP + Diphosphate + L-Threonyl-tRNA(Thr) (R03663, EC 6.1.1.3). Catalysed by threonyl-tRNA synthetase: thrS (BHV28_08950).
L-Tryptophan => L-Tryptophanyl-tRNA(Trp). ATP + L-Tryptophan + tRNA(Trp) <=> AMP + Diphosphate + L-Tryptophanyl-tRNA(Trp) (R03664, EC 6.1.1.2). Catalysed by tryptophanyl-tRNA synthetase: trpS (BHV28_04600).
L-Valine => L-Valyl-tRNA(Val). ATP + L-Valine + tRNA(Val) <=> AMP + Diphosphate + L-Valyl-tRNA(Val) (R03665, EC 6.1.1.9). Catalysed by valyl-tRNA synthetase: valS (BHV28_05270).
L-Aspartate => L-Aspartyl-tRNA(Asp). tRNA(Asp) + L-Aspartate + ATP <=> L-Aspartyl-tRNA(Asp) + Diphosphate + AMP (R05577, EC 6.1.1.12). Catalysed by aspartyl-tRNA synthetase: aspS (BHV28_08200).
L-Glutamate => L-Glutamyl-tRNA(Glu). tRNA(Glu) + L-Glutamate + ATP <=> L-Glutamyl-tRNA(Glu) + Diphosphate + AMP (R05578, EC 6.1.1.17). Catalysed by glutamyl-tRNA synthetase: gltX-2 (BHV28_07620), gltX (BHV28_07880).
L-Serine => L-Seryl-tRNA(Sec). ATP + L-Serine + tRNA(Sec) <=> AMP + Diphosphate + L-Seryl-tRNA(Sec) (R08218, EC 6.1.1.11). Catalysed by seryl-tRNA synthetase: serS.

Other genes on the map
trnaA (BHV28_03500): tRNA-Ala [K14218]
trnaA (BHV28_03010): tRNA-Ala [K14218]
trnaA (BHV28_16770): tRNA-Ala [K14218]
trnaR (BHV28_00030): tRNA-Arg [K14219]
trnaR (BHV28_14440): tRNA-Arg [K14219]
trnaR (BHV28_07840): tRNA-Arg [K14219]
trnaN (BHV28_05190): tRNA-Asn [K14220]
trnaD (BHV28_06150): tRNA-Asp [K14221]
trnaC (BHV28_05200): tRNA-Cys [K14222]
trnaQ (BHV28_11540): tRNA-Gln [K14223]
trnaQ (BHV28_03820): tRNA-Gln [K14223]
trnaE (BHV28_09010): tRNA-Glu [K14224]
trnaE (BHV28_16600): tRNA-Glu [K14224]
trnaG (BHV28_17390): tRNA-Gly [K14225]
trnaG (BHV28_14860): tRNA-Gly [K14225]
trnaG (BHV28_05150): tRNA-Gly [K14225]
trnaH (BHV28_01210): tRNA-His [K14226]
trnaI (BHV28_03000): tRNA-Ile [K14227]
trnaI (BHV28_16780): tRNA-Ile [K14227]
trnaL (BHV28_05870): tRNA-Leu [K14228]
trnaL (BHV28_08990): tRNA-Leu [K14228]
trnaL (BHV28_03830): tRNA-Leu [K14228]
trnaL (BHV28_10360): tRNA-Leu [K14228]
trnaL (BHV28_09850): tRNA-Leu [K14228]
trnaK (BHV28_10790): tRNA-Lys [K14229]
trnaK (BHV28_10460): tRNA-Lys [K14229]
trnaM (BHV28_03040): tRNA-Met [K14230]
trnaM (BHV28_04320): tRNA-Met [K14230]
trnaM (BHV28_09650): tRNA-Met [K14230]
trnaM (BHV28_16740): tRNA-Met [K14230]
trnaF (BHV28_16610): tRNA-Phe [K14231]
trnaP (BHV28_10510): tRNA-Pro [K14232]
trnaP (BHV28_06950): tRNA-Pro [K14232]
trnaP (BHV28_11500): tRNA-Pro [K14232]
trnaS (BHV28_12650): tRNA-Ser [K14233]
trnaS (BHV28_10700): tRNA-Ser [K14233]
trnaS (BHV28_12220): tRNA-Ser [K14233]
trnaS (BHV28_01810): tRNA-Ser [K14233]
trnaT (BHV28_07240): tRNA-Thr [K14234]
trnaT (BHV28_14980): tRNA-Thr [K14234]
trnaT (BHV28_04910): tRNA-Thr [K14234]
trnaW (BHV28_05690): tRNA-Trp [K14235]
trnaY (BHV28_05160): tRNA-Tyr [K14236]
trnaV (BHV28_06140): tRNA-Val [K14237]
trnaV (BHV28_07050): tRNA-Val [K14237]
